Histidine metabolism - Lentilactobacillus buchneri subsp. silagei CD034
KEGG pathway lbn00340
Organism: Lentilactobacillus buchneri subsp. silagei CD034 (Prokaryotes > Bacteria > Bacilli > Lentilactobacillus)
Genes are placed on KEGG's reference pathway by orthology. The organism may not use every step.
Class: Metabolism > Amino acid metabolism

Histidine biosynthesis, PRPP => histidine (module M00026, complete in this genome)
1) 5-Phospho-alpha-D-ribose 1-diphosphate <=> 1-(5-Phospho-D-ribosyl)-ATP. 1-(5-Phospho-D-ribosyl)-ATP + Diphosphate <=> ATP + 5-Phospho-alpha-D-ribose 1-diphosphate (R01071, EC 2.4.2.17). Catalysed by ATP phosphoribosyltransferase: hisG (LBUCD034_0757); ATP phosphoribosyltransferase regulatory subunit: hisZ (LBUCD034_0756).
2) 1-(5-Phospho-D-ribosyl)-ATP => Phosphoribosyl-AMP. 1-(5-Phospho-D-ribosyl)-ATP + H2O <=> Phosphoribosyl-AMP + Diphosphate (R04035, EC 3.6.1.31). Catalysed by phosphoribosyl-ATP pyrophosphohydrolase: hisE (LBUCD034_0763).
3) Phosphoribosyl-AMP => 5-(5-Phospho-D-ribosylaminoformimino)-1-(5-phosphoribosyl)-imidazole-4-carboxamide. Phosphoribosyl-AMP + H2O <=> 5-(5-Phospho-D-ribosylaminoformimino)-1-(5-phosphoribosyl)-imidazole-4-carboxamide (R04037, EC 3.5.4.19). Catalysed by phosphoribosyl-AMP cyclohydrolase: hisI (LBUCD034_0762).
4) 5-(5-Phospho-D-ribosylaminoformimino)-1-(5-phosphoribosyl)-imidazole-4-carboxamide <=> N-(5'-Phospho-D-1'-ribulosylformimino)-5-amino-1-(5''-phospho-D-ribosyl)-4-imidazolecarboxamide (R04640, EC 5.3.1.16). Catalysed by phosphoribosylformimino-5-aminoimidazole carboxamide ribotide isomerase: hisA (LBUCD034_0760).
5) N-(5'-Phospho-D-1'-ribulosylformimino)-5-amino-1-(5''-phospho-D-ribosyl)-4-imidazolecarboxamide => D-erythro-1-(Imidazol-4-yl)glycerol 3-phosphate. N-(5'-Phospho-D-1'-ribulosylformimino)-5-amino-1-(5''-phospho-D-ribosyl)-4-imidazolecarboxamide + L-Glutamine <=> D-erythro-1-(Imidazol-4-yl)glycerol 3-phosphate + 1-(5'-Phosphoribosyl)-5-amino-4-imidazolecarboxamide + L-Glutamate (R04558, EC 4.3.2.10). Catalysed by imidazole glycerol-phosphate synthase subunit HisF: hisF (LBUCD034_0761); imidazole glycerol-phosphate synthase subunit HisH: hisH (LBUCD034_0759).
6) D-erythro-1-(Imidazol-4-yl)glycerol 3-phosphate => 3-(Imidazol-4-yl)-2-oxopropyl phosphate. D-erythro-1-(Imidazol-4-yl)glycerol 3-phosphate <=> 3-(Imidazol-4-yl)-2-oxopropyl phosphate + H2O (R03457, EC 4.2.1.19). Catalysed by imidazoleglycerol-phosphate dehydratase: hisB (LBUCD034_0758).
7) 3-(Imidazol-4-yl)-2-oxopropyl phosphate <=> L-Histidinol phosphate. L-Histidinol phosphate + 2-Oxoglutarate <=> 3-(Imidazol-4-yl)-2-oxopropyl phosphate + L-Glutamate (R03243, EC 2.6.1.9). Catalysed by histidinol-phosphate aminotransferase: hisc1 (LBUCD034_0764), hisc3 (LBUCD034_1875).
8) L-Histidinol phosphate => L-Histidinol. L-Histidinol phosphate + H2O <=> L-Histidinol + Orthophosphate (R03013, EC 3.1.3.15). Catalysed by histidinol-phosphatase (PHP family): hisJ (LBUCD034_0755).
9) L-Histidinol => L-Histidinal. L-Histidinol + NAD+ <=> L-Histidinal + NADH + H+ (R03012, EC 1.1.1.23). Catalysed by histidinol dehydrogenase: hisD (LBUCD034_0669).
10) L-Histidinal => L-Histidine. L-Histidinal + H2O + NAD+ <=> L-Histidine + NADH + H+ (R01163, EC 1.1.1.23). Catalysed by histidinol dehydrogenase: hisD.

Further reactions
  L-Glutamate + L-Cysteine => gamma-L-Glutamyl-L-cysteine. ATP + L-Glutamate + L-Cysteine <=> ADP + Orthophosphate + gamma-L-Glutamyl-L-cysteine (R00894, EC 6.3.2.2). Catalysed by glutamate---cysteine ligase: gshA1 (LBUCD034_0256), gshA2 (LBUCD034_0257), gshA3 (LBUCD034_0263), LBUCD034_0719.

Modules complete in this genome
  Histidine biosynthesis, PRPP => histidine (M00026)
